A KEGG organism pathway
Organism: Methanobrevibacter sp. YE315 (Prokaryotes > Archaea > Methanobacteriota > Methanobrevibacter)
Genes are placed on KEGG's reference pathway by orthology. The organism may not use every step.

Reactions
Enzyme N6-(dihydrolipoyl)lysine <=> Enzyme N6-(lipoyl)lysine. Enzyme N6-(dihydrolipoyl)lysine + NAD+ <=> Enzyme N6-(lipoyl)lysine + NADH + H+ (R07618, EC 1.8.1.4). Catalysed by dihydrolipoyl dehydrogenase: TL18_01435.
Dihydrolipoylprotein <=> Lipoylprotein. Dihydrolipoylprotein + NAD+ <=> Lipoylprotein + NADH + H+ (R03815, EC 1.8.1.4). Catalysed by dihydrolipoyl dehydrogenase: TL18_01435.

The pathway described above: Lipoic acid metabolism - Methanobrevibacter sp. YE315
KEGG pathway meye00785
Class: Metabolism > Metabolism of cofactors and vitamins

Modules complete in this genome
Pyruvate oxidation, pyruvate => acetyl-CoA (M00307)
